Lipoteichoic acid biosynthesis in Leuconostoc litchii

Class: Cell wall biogenesis. Proteins placed by automatic annotation (unreviewed entries).

Member: D-alanine--[D-alanyl-carrier protein] ligase (EC 6.2.1.54). Genes: dltA (ESZ47_06735, A0A652NE54)
  holo-[D-alanyl-carrier protein] + D-alanine + ATP = D-alanyl-[D-alanyl-carrier protein] + AMP + diphosphate [RHEA:55132]
Other members. Genes: dltD (ESZ47_06720, A0A652NE26), dltC (ESZ47_06725, A0A652NE41), dltB (ESZ47_06730, A0A652NEB1)
